Pathway: DNA replication - Intestinimonas butyriciproducens
KEGG pathway ibu03030
Organism: Intestinimonas butyriciproducens (Prokaryotes > Bacteria > Clostridia > Intestinimonas)
Genes are placed on KEGG's reference pathway by orthology. The organism may not use every step.
Class: Genetic Information Processing > Replication and repair

A complex network of interacting proteins and enzymes is required for DNA replication. Generally, DNA replication follows a multistep enzymatic pathway. At the DNA replication fork, a DNA helicase (DnaB or MCM complex) precedes the DNA synthetic machinery and unwinds the duplex parental DNA in cooperation with the SSB or RPA. On the leading strand, replication occurs continuously in a 5 to 3 direction, whereas on the lagging strand, DNA replication occurs discontinuously by synthesis and joining of short Okazaki fragments. In prokaryotes, the leading strand replication apparatus consists of a DNA polymerase (pol III core), a sliding clamp (beta), and a clamp loader (gamma delta complex). The DNA primase (DnaG) is needed to form RNA primers. Normally, during replication of the lagging-strand DNA template, an RNA primer is removed either by an RNase H or by the 5 to 3 exonuclease activity of DNA pol I, and the DNA ligase joins the Okazaki fragments. In eukaryotes, three DNA polymerases (alpha, delta, and epsilon) have been identified. DNA primase forms a permanent complex with DNA polymerase alpha. PCNA and RFC function as a clamp and a clamp loader. FEN 1 and RNase H1 remove the RNA from the Okazaki fragments and DNA ligase I joins the DNA.

Genes
  IB211_01433: DNA polymerase III alpha subunit [K02337; EC 2.7.7.7]
  IB211_01549: DNA polymerase III alpha subunit [K03763; EC 2.7.7.7]
  IB211_01767c: DNA polymerase III subunits gamma and tau [K02343; EC 2.7.7.7]
  IB211_03383c: DNA polymerase III delta prime subunit [K02341; EC 2.7.7.7]
  IB211_00871: hypothetical protein [K02340; EC 2.7.7.7]
  IB211_00003: DNA polymerase III beta subunit [K02338; EC 2.7.7.7]
  IB211_01956c: DNA polymerase III beta subunit [K02338; EC 2.7.7.7]
  IB211_03213: Replicative DNA helicase [K02314; EC 5.6.2.3]
  IB211_01972c: DNA primase [K02316; EC 2.7.7.101]
  IB211_01938c: Single-stranded D-binding protein [K03111]
  IB211_02878c: Single-stranded D-binding protein [K03111]
  IB211_02759: Single-stranded D-binding protein [K03111]
  IB211_00010: Ribonuclease HI [K03469; EC 3.1.26.4]
  IB211_01583: Ribonuclease HII [K03470; EC 3.1.26.4]
  IB211_02174c: DNA polymerase I [K02335; EC 2.7.7.7]
  IB211_01653c: DNA ligase [K01972; EC 6.5.1.2]
  IB211_00109c: DNA ligase [K01972; EC 6.5.1.2]
